Protein homeostasis > proteolysis > serine-type peptidase activities > mitochondrion Clp-type protease complex > proteolytic component ClpP2
Saccharum spontaneum, MapMan bin assignment (PLAZA 5.0)

Identifier: 19.4.2.8.1
Parent bin: Protein homeostasis > proteolysis > serine-type peptidase activities > mitochondrion Clp-type protease complex

Genes assigned to this bin (1):
- Sspon.05G0036470-1C
